A KEGG organism pathway
Organism: Hymenobacter monticola (Prokaryotes > Bacteria > Bacteroidota > Hymenobacter)
Derived from the reference map by orthology, which does not show that the pathway is active here.

[Genes]
* mfd (MTP16_08630): transcription-repair coupling factor [K03723; EC 5.6.2.4]
* uvrA (MTP16_03140): excinuclease ABC subunit UvrA [K03701]
* uvrA (MTP16_08035): excinuclease ABC subunit UvrA [K03701]
* uvrA (MTP16_09160): excinuclease ABC subunit UvrA [K03701]
* uvrB (MTP16_04740): excinuclease ABC subunit UvrB [K03702]
* uvrC (MTP16_07175): excinuclease ABC subunit UvrC [K03703]
* MTP16_19790: UvrD-helicase domain-containing protein [K03657; EC 5.6.2.4]
* MTP16_21815: AAA family ATPase [K03657; EC 5.6.2.4]
* polA (MTP16_05835): DNA polymerase I [K02335; EC 2.7.7.7]
* ligA (MTP16_15680): NAD-dependent DNA ligase LigA [K01972; EC 6.5.1.2]

Name of this pathway: Nucleotide excision repair - Hymenobacter monticola
KEGG pathway hmt03420
Class: Genetic Information Processing > Replication and repair
